Phosphatidylserine biosynthesis in Thinocorus orbignyianus

Class: Phospholipid metabolism. Proteins placed by automatic annotation (unreviewed entries).

Member: L-serine-phosphatidylethanolamine phosphatidyltransferase (EC 2.7.8.29). Genes: Ptdss1_1 (THIORB_R03002, A0A7L1XXU3)
  a 1,2-diacyl-sn-glycero-3-phosphoethanolamine + L-serine = a 1,2-diacyl-sn-glycero-3-phospho-L-serine + ethanolamine [RHEA:27606]
  1-octadecanoyl-2-(9Z-octadecenoyl)-sn-glycero-3-phosphoethanolamine + L-serine = 1-octadecanoyl-2-(9Z-octadecenoyl)-sn-glycero-3-phospho-L-serine + ethanolamine [RHEA:40795]
  1-octadecanoyl-2-(5Z,8Z,11Z,14Z)-eicosatetraenoyl-sn-glycero-3-phosphoethanolamine + L-serine = 1-octadecanoyl-2-(5Z,8Z,11Z,14Z)-eicosatetraenoyl-sn-glycero-3-phosphoserine + ethanolamine [RHEA:41500]
  1-(1Z-octadecenyl)-2-(9Z-octadecenoyl)-sn-glycero-3-phosphoethanolamine + L-serine = 1-(1Z-octadecenyl)-2-(9Z-octadecenoyl)-sn-glycero-3-phospho-L-serine + ethanolamine [RHEA:41600]
  1-(1Z-octadecenyl)-2-(4Z,7Z,10Z,13Z,16Z,19Z-docosahexaenoyl)-sn-glycero-3-phosphoethanolamine + L-serine = 1-(1Z-octadecenyl)-2-(4Z,7Z,10Z,13Z,16Z,19Z-docosahexaenoyl)-sn-glycero-3-phospho-L-serine + ethanolamine [RHEA:41496]
  1-hexadecanoyl-2-(9Z-octadecenoyl)-sn-glycero-3-phosphoethanolamine + L-serine = 1-hexadecanoyl-2-(9Z-octadecenoyl)-sn-glycero-3-phospho-L-serine + ethanolamine [RHEA:41484]
  1-hexadecanoyl-2-(4Z,7Z,10Z,13Z,16Z,19Z-docosahexaenoyl)-sn-glycero-3-phosphoethanolamine + L-serine = 1-hexadecanoyl-2-(4Z,7Z,10Z,13Z,16Z,19Z-docosahexaenoyl)-sn-glycero-3-phosphoserine + ethanolamine [RHEA:41488]
  1-octadecanoyl-2-(4Z,7Z,10Z,13Z,16Z,19Z-docosahexaenoyl)-sn-glycero-3-phosphoethanolamine + L-serine = 1-octadecanoyl-2-(4Z,7Z,10Z,13Z,16Z,19Z-docosahexaenoyl)-sn-glycero-3-phosphoserine + ethanolamine [RHEA:41492]
  1-(1Z-octadecenyl)-2-(5Z,8Z,11Z,14Z- eicosatetraenoyl)-sn-glycero-3-phosphoethanolamine + L-serine = 1-(1Z-octadecenyl)-2-(5Z,8Z,11Z,14Z-eicosatetraenoyl)-sn-glycero-3-phospho-L-serine + ethanolamine [RHEA:41604]
Member: L-serine-phosphatidylethanolamine phosphatidyltransferase (EC 2.7.8.29). Genes: Ptdss1_0 (THIORB_R04537, A0A7L1XNW6)
  a 1,2-diacyl-sn-glycero-3-phosphoethanolamine + L-serine = a 1,2-diacyl-sn-glycero-3-phospho-L-serine + ethanolamine [RHEA:27606]
  a 1,2-diacyl-sn-glycero-3-phosphocholine + L-serine = a 1,2-diacyl-sn-glycero-3-phospho-L-serine + choline [RHEA:45088]
